Organism: Eleutherodactylus coqui. Proteins placed by automatic annotation (unreviewed entries).

Sub-pathway: glutathione from L-cysteine and L-glutamate
Step 1 of 2: glutamate--cysteine ligase (EC 6.3.2.2). Genes: GDO78_001582 (A0A8J6FTH9)
  L-cysteine + L-glutamate + ATP = gamma-L-glutamyl-L-cysteine + ADP + phosphate + H(+) [RHEA:13285]
Step 2 of 2: glutathione synthase (EC 6.3.2.3). Genes: GDO78_022323 (A0A8J6EC66)
  gamma-L-glutamyl-L-cysteine + glycine + ATP = glutathione + ADP + phosphate + H(+) [RHEA:13557]

Not placed at a step:
Other members. Genes: GDO78_020790 (A0A8J6B952)

Pathway: glutathione biosynthesis (sulfur metabolism) in Eleutherodactylus coqui.
